Glycine, serine, alanine, and threonine metabolism in Methylocapsa aurea KYG T
Subsystem of EMBL GEMs Methylocapsa aurea KYG T, a genome-scale metabolic model of Methylocapsa aurea KYG T. It holds 4 reactions and 4 genes.
The model file names no subsystems; reactions are grouped by the subsystem or pathway that their identifiers have in BiGG, VMH, KEGG or MetaCyc, so a group may be only a fragment of its pathway.

reaction | equation | compartment | EC | gene rule | PMID
Glycine C acetyltransferase  irreversible | L-2-Amino-3-oxobutanoate + CoA -> Acetyl-CoA + Glycine | cytosol | 2.3.1.37 | WP_036261344.1 | -
HSDx | L-Homoserine + NAD+ <-> L-Aspartate 4-semialdehyde + H+ + NADH | cytosol | 1.1.1.3 | WP_036261267.1 | -
L-allo-Threonine Aldolase | L-Allo-threonine -> Acetaldehyde + Glycine | cytosol | 4.1.2.5 | WP_036261508.1 | -
Threonine aldolase | L-Threonine -> Acetaldehyde + Glycine | cytosol | 4.1.2.5 | WP_036258293.1 or WP_036261508.1 | -